Pathway: Pantothenate and CoA biosynthesis - Imperialibacter sp. tig00000051
KEGG pathway imp00770
Organism: Imperialibacter sp. tig00000051 (Prokaryotes > Bacteria > Bacteroidota > Imperialibacter)
Projected from a reference pathway through KEGG orthologs, so not all of it need apply to this organism.
Only part of this genome's gene assignments is listed here.
Class: Metabolism > Metabolism of cofactors and vitamins

[Pantothenate biosynthesis, valine/L-aspartate => pantothenate (module M00119, partly present)]
1. L-Valine <=> 3-Methyl-2-oxobutanoic acid. Reaction R01214.
2. 3-Methyl-2-oxobutanoic acid => 2-Dehydropantoate. 5,10-Methylenetetrahydrofolate + 3-Methyl-2-oxobutanoic acid + H2O <=> Tetrahydrofolate + 2-Dehydropantoate (R01226, EC 2.1.2.11). Catalysed by 3-methyl-2-oxobutanoate hydroxymethyltransferase: panB (ACMVP2_08400).
3. 2-Dehydropantoate <=> (R)-Pantoate. Reaction R02472.
4. New starting compound: L-Aspartate => beta-Alanine. L-Aspartate <=> beta-Alanine + CO2 (R00489, EC 4.1.1.11). Catalysed by aspartate 1-decarboxylase: panD (ACMVP2_13605).
5. (R)-Pantoate + beta-Alanine => Pantothenate. ATP + (R)-Pantoate + beta-Alanine <=> AMP + Diphosphate + Pantothenate (R02473, EC 6.3.2.1). Catalysed by pantoate--beta-alanine ligase: panC (ACMVP2_13600).

[Further reactions]
* Pantetheine 4'-phosphate <=> Dephospho-CoA. ATP + Pantetheine 4'-phosphate <=> Diphosphate + Dephospho-CoA (R03035, EC 2.7.7.3). Catalysed by pantetheine-phosphate adenylyltransferase: coaD (ACMVP2_00815).
* Dephospho-CoA => CoA. ATP + Dephospho-CoA <=> ADP + CoA (R00130, EC 2.7.1.24). Catalysed by dephospho-CoA kinase: coaE (ACMVP2_12185).
* Pyruvate => (S)-2-Acetolactate. (S)-2-Acetolactate + CO2 <=> 2 Pyruvate (R00226, EC 2.2.1.6). Catalysed by acetolactate synthase I/III small subunit: ilvN (ACMVP2_01955).
* (S)-2-Acetolactate => (R)-2,3-Dihydroxy-3-methylbutanoate. (R)-2,3-Dihydroxy-3-methylbutanoate + NADP+ <=> (S)-2-Acetolactate + NADPH + H+ (R04439, EC 1.1.1.86). Catalysed by ketol-acid reductoisomerase: ilvC (ACMVP2_01960).
* (R)-2,3-Dihydroxy-3-methylbutanoate => 3-Methyl-2-oxobutanoic acid. (R)-2,3-Dihydroxy-3-methylbutanoate <=> 3-Methyl-2-oxobutanoic acid + H2O (R04441, EC 4.2.1.9). Catalysed by dihydroxy-acid dehydratase: ilvD (ACMVP2_01945).

[Modules complete in this genome]
* Valine/isoleucine biosynthesis, pyruvate => valine / 2-oxobutanoate => isoleucine (M00019)
* Coenzyme A biosynthesis, pantothenate => CoA (M00120)
